EMBL GEMs Mycobacterium setense DSM 45070: Fatty Acid Metabolism
Organism: Mycobacterium setense DSM 45070
13 reactions and 9 genes.
The model file names no subsystems; reactions are grouped by the subsystem or pathway that their identifiers have in BiGG, VMH, KEGG or MetaCyc, so a group may be only a fragment of its pathway.

1. Palmitoyl CoA desaturase  n C160CoA   n C161CoA, EC 1.14.19.1
   H+ + NADPH + O2 + Palmitoyl-CoA (n-C16:0CoA) -> 2 H2O + Hexadecenoyl-CoA (n-C16:1CoA) + NADP+  (cytosol)
   Genes: WP_039317605.1

2. Stearoyl CoA desaturase  n C180CoA   n C181CoA, EC 1.14.19.1
   H+ + NADPH + O2 + Stearoyl-CoA (n-C18:0CoA) -> 2 H2O + NADP+ + Octadecenoyl-CoA (n-C18:1CoA)  (cytosol)
   Genes: WP_039324065.1 or WP_039325038.1

3. FAO10
   ATP + 9 CoA + 7 FAD + 8 H2O + 8 NAD+ + Octadecenoate (n-C18:1) -> 9 Acetyl-CoA + AMP + 7 FADH2 + 8 H+ + 8 NADH + Diphosphate  (cytosol)
   Genes: WP_039377533.1 and WP_039381049.1 and WP_039382042.1 and WP_039382043.1

4. FAO11
   ATP + 8 CoA + 6 FAD + 7 H2O + Hexadecenoate (n-C16:1) + 7 NAD+ -> 8 Acetyl-CoA + AMP + 6 FADH2 + 7 H+ + 7 NADH + Diphosphate  (cytosol)
   Genes: WP_039377533.1 and WP_039381049.1 and WP_039382042.1 and WP_039382043.1

5. Fatty acid synthase  n C140, EC 2.3.1.85
   Dodecanoate (n-C12:0) + 3 H+ + Malonyl-CoA + 2 NADPH -> CO2 + CoA + H2O + 2 NADP+ + Tetradecanoate (n-C14:0)  (cytosol)
   Genes: WP_039326590.1

6. Fatty acid oxidation (tetradecanoate)
   ATP + 7 CoA + 6 FAD + 6 H2O + 6 NAD+ + Tetradecanoate (n-C14:0) -> 7 Acetyl-CoA + AMP + 6 FADH2 + 6 H+ + 6 NADH + Diphosphate  (cytosol)
   Genes: WP_039377533.1 and WP_039381049.1 and WP_039382042.1 and WP_039382043.1

7. Malonyl-CoA Decarboxylase cytoplasmic, EC 4.1.1.9
   H+ + Malonyl-CoA -> Acetyl-CoA + CO2  (cytosol)
   Genes: WP_039317950.1

8. PLCD
   H2O + Phosphatidyl 1D myo inositol -> 1,2-Diacyl-sn-glycerol (dihexadecanoyl, n-C16:0) + H+ + 1D-myo-Inositol 1-phosphate  (cytosol)

9. PLIPA1E160, EC 3.1.1.32
   H2O + Phosphatidylethanolamine (dihexadecanoyl, n-C16:0) -> 2-Acyl-sn-glycero-3-phosphoethanolamine (n-C16:0) + H+ + Hexadecanoate (n-C16:0)  (cytosol)

10. Fatty acid oxidation (n-C16:0)
   ATP + 8 CoA + 7 FAD + 7 H2O + Hexadecanoate (n-C16:0) + 7 NAD+ -> 8 Acetyl-CoA + AMP + 7 FADH2 + 7 H+ + 7 NADH + Diphosphate  (cytosol)
   Genes: WP_039377533.1 and WP_039381049.1 and WP_039382042.1 and WP_039382043.1

11. PLIPA1E180, EC 3.1.1.32
   H2O + Phosphatidylethanolamine (dioctadecanoyl, n-C18:0) -> 2-Acyl-sn-glycero-3-phosphoethanolamine (n-C18:0) + H+ + Octadecanoate (n-C18:0)  (cytosol)

12. Fatty acid oxidation (octadecanoate)
   ATP + 9 CoA + 8 FAD + 8 H2O + 8 NAD+ + Octadecanoate (n-C18:0) -> 9 Acetyl-CoA + AMP + 8 FADH2 + 8 H+ + 8 NADH + Diphosphate  (cytosol)
   Genes: WP_039377533.1 and WP_039381049.1 and WP_039382042.1 and WP_039382043.1

13. FAS200
   3 H+ + Malonyl-CoA + 2 NADPH + Octadecanoate (n-C18:0) -> CO2 + CoA + H2O + 2 NADP+ + Arachidic acid  (cytosol)